Photosystem I in Methanolacinia petrolearia DSM 11571

Genome GCF_000147875.1 (Euryarchaeota); 1 of 17 orthologous groups present.

- Ycf3, Photosystem I assembly protein Ycf3, contains TPR repeats (COG5713): MPET_RS01645 (WP_148222172.1, 1062 aa)
Not found in this genome: PsaA (COG5701), PsaB (COG5702), PsaC (COG5703), PsaD (COG5704), PsaE (COG5705), PsaF (COG5706), PsaI (COG5707), PsaJ (COG5708), PsaK (COG5709), PsaL (COG5710), PsaM (COG5711), Ycf4 (COG5712), Ycf37 (COG5714), Ycf33 (COG5715), LHCA5 (COG5743), PsaX (COG5745)
